Galanin receptor pathway
Organism: Gallus gallus. WikiPathways WP4970.
This pathway was inferred from Homo sapiens pathway WP4970.gpml (WP4970_r137797) with a 85.0% conversion rate.
Classified as: nervous system disease; signaling pathway

Galanin, a 29-30 amino acid neuropeptide named to be so, as a glycine residue occupies the position at N-terminal and an alanine residue at C-terminal. Galanin is expressed in the central and peripheral nervous systems in mammals. The galanin family of peptides includes GMAP (galanin message associated peptide), GALP (galanin-like peptide), and its splice variant alarin along with galanin. There are three known G-protein coupled receptor subtypes of galanin: GALR1, GALR2, and GALR3. Galaninergic signaling is predominantly inhibitory which mainly involves MAPK, AKT, and AC pathways. Galanin peptides have a wide range of non-neuronal functions as well as classic neuromodulatory roles, so they are often considered regulatory peptides. Galanin in general is associated with several biological functions such as arousal and sleep regulation, nociception, learning, inflammation, feeding, and neuroendocrine regulation. It is also implicated in diseases like Alzheimer's, depression, epilepsy, mood disorders, stress, anxiety, diabetes mellitus, and chronic pain.

The creation of this pathway is described in Gopalakrishnan et al..

Interactions:
- GALR2 => GNAQ
- GALR2 binds TERF2IP (dashed line)
- GALR2 => GNA12
- GALR2 -> AKT1 (dashed line)
- GALR2 -> MAPK14 (dashed line)
- GALR2 -| PI3K/AKT pathway (dashed line)
- GALR2 -> MAPK3 (dashed line)
- GNAQ -> PKCdependent (dashed line)
- GNAQ -> PLC (dashed line)
- PLC -> PI3Kmediated (dashed line)
- PLC -> IP accumulation (dashed line)
- PI3Kmediated drives transcription or translation of PRKCD RNA (dashed line)
- PPARG RNA [nucleus] -> Induces adipogenesis (dashed line)
- IP accumulation -> Ca2+ efflux (dashed line)
- IP accumulation -> KCNMA1 (dashed line)
- KCNMA1 -> Role in neuro- transmitter release and cellular excitability (dashed line)
- TERF2IP => AKT1 (dashed line)
- AKT1 -> Induces cell survival (dashed line)
- GNA12 stimulates RHOA (dashed line)
- AKT1 -> TBC1D4 (dashed line)
- MAPK14 drives transcription or translation of PPARG RNA (dashed line)
- PPARG RNA drives transcription or translation of SLC2A4 (dashed line)
- PI3K/AKT pathway -> CASP3 (dashed line)
- PI3K/AKT pathway -> CDKN1A (dashed line)
- CASP3 -> Induces apoptosis (dashed line)
- CDKN1A -> Induces apoptosis (dashed line)
- AKT1 => Role in nociceptionand neurondevelopment (dashed line)
- MAPK3 => Role in nociceptionand neurondevelopment (dashed line)
- GALR1 -> PRKCGmediated (dashed line)
- GALR1 -> AKT1 (dashed line)
- GALR1 -> Adenylyl cyclasemediated (dashed line)
- GALR1 modifies Secretion of chlorine (dashed line)
- GALR1 -> FOS (dashed line)
- GALR1 -> GALR1 (dashed line)
- PRKCGmediated -| CASP12 (dashed line)
- PRKCGmediated -> ADIPOQ (dashed line)
- PRKCGmediated -| CASP8 (dashed line)
- CASP12 -> Induces apoptosis, Inbihits cell growth (dashed line)
- ADIPOQ -> Ameliorate insulin resistance (dashed line)
- CASP8 -> Induces apoptosis, Inbihits cell growth (dashed line)
- TBC1D4 drives transcription or translation of SLC2A4 (dashed line)
- SLC2A4 -> SLC2A4
- Adenylyl cyclasemediated -> PKA dependent (dashed line)
- PKA dependent -> Increase in plasmacorticosteronelevels (dashed line)
- Increase in plasmacorticosteronelevels -> Stress and pain modulation (dashed line)
- AKT1 -> VAMP2 (dashed line)
- VAMP2 drives transcription or translation of SLC2A4 (dashed line)
- GALR3 -> GNAI1 (dashed line)
- GALR3 is required for PPARGC1A RNA [nucleus] (dashed line)
- GALR3 is required for UCP1 RNA [nucleus] (dashed line)
- GNAI1 -| Adenylyl cyclase (dashed line)
- Adenylyl cyclase -> CREB1 (dashed line)
- CREB1 -> CREB1 (dashed line)
- GNAI1 -> Adenylyl cyclasemediated (dashed line)
- GNAI1 drives transcription or translation of NRAS (dashed line)
- GNAI1 drives transcription or translation of TFAP2A RNA [nucleus] (dashed line)
- PKA dependent -> Increase in cAMP production (dashed line)
- Increase in plasmacorticosteronelevels -> Paracrine regulation of glucocorticoiudsecretagogue (dashed line)
- Increase in cAMP production -> Paracrine regulation of glucocorticoiudsecretagogue (dashed line)
- NRAS => RAF1 (dashed line)
- RPS6KA1 -> CREB1 (dashed line)
- CREB1 -> YAP1 (dashed line)
- YAP1 -> Proliferation of cholangiocytes (dashed line)
- CCND1 -> Inhibits proliferation (dashed line)
- CDKN1B -> Inhibits proliferation (dashed line)
- KRT24 RNA -> Proliferation of cholangiocytes (dashed line)
- CDKN1C -> Inhibits proliferation (dashed line)
- TFAP2A RNA [nucleus] -> Induces adipogenesis (dashed line)
- RAP1Bmediated -> MAPK14 (dashed line)
- MAPK14 -> VEGFA (dashed line)
- MAPK14 -> IL6 (dashed line)
- MAPK14 -> ZFP36 (dashed line)
- VEGFA -> Induces angiogenesis (dashed line)
- IL6 -> Induces angiogenesis (dashed line)
- ZFP36 -> Induces angiogenesis (dashed line)
- FOS -> Stress and pain modulation (dashed line)
- GALR2 => GALR2
- CREB1 -> Anti-depressive activity (dashed line)
- GALR2 => GNAI1; MAPK1; MAPK3; CCND1; Inhibits cell proliferation; Y204; Y187; T202; T185 (CDKN1B, CDKN1C)
- GALR1 -> Go alpha 2 (dashed line)
- GALR1 -> POMC (dashed line)
- GALR1 -> PPARG (dashed line)
- GALR1 is required for CRP (dashed line)
- Go alpha 2 => INS (dashed line)
- Go alpha 2 binds Increase in bloodglucose level (dashed line)
- INS -> Regulates glucosehomeostasis (dashed line)
- Increase in bloodglucose level -> Regulates glucosehomeostasis (dashed line)
- POMC -> Stress and pain modulation (dashed line)
- CRP -> Ameliorate insulin resistance (dashed line)
- CCND1 -> Inhibits cell proliferation (dashed line)
- CDKN1C -> Inhibits cell proliferation (dashed line)
- CDKN1B -> Inhibits cell proliferation (dashed line)
- MAPK3 drives transcription or translation of BCL2L11 (dashed line)
- BCL2L11 -> Induces apoptosis, Inbihits cell growth (dashed line)
- Nucleus -> Induces adipogenesis and adipocyte differentiation (dashed line)
- PPARG -> Ameliorate insulin resistance (dashed line)
- extracellular region -> Ameliorate insulin resistance (dashed line)

Genes and proteins (19): KRT24, SLC2A4, FOS, INS, YAP1, CDKN1C, PRKCD, PPARG, POMC, IL6, ADIPOQ, PPARGC1A, BCL2L11, VEGFA, VAMP2, CDKN1A, TFAP2A, CDKN1B, CREB1

Metabolites: Increase in plasmacorticosteronelevels, Increase in cAMP production, Increase in bloodglucose level, Secretion of chlorine

Diagram labels: Galanin receptor pathway; T180; Y182; S133; Y187; T185; DNA; LEGEND; Y204; T202; S473; Ligand; Protein up-regulation; Protein down-regulation; mRNA up-regulation; Protein Activation; Nucleus; Leads to through unknown mechanism; Positive regulation of gene expression; Negative regulation of gene expression; Phosphorylation; Dephosphorylation; Inhibition; Transport; Induced activation and increases protein expression; Phosphorylation site and residue; DNA binding; Translocation; Plasma membrane; Cytoplasm
Notes on components:
- KRT24 RNA: [Pubmed:28196718] have shown that M617 stimulates GALR1 and induces upregulation of KRT19 gene in Male Sprague- Dawley rats.
- SLC2A4: [Pubmed:27127795] have shown that M617 stimulates GalR1 and induces upregulation of SLC2A4 in total cell membrane and plasma membrane fractions of Male Wistar Rats adipocytes.
- SLC2A4: [Pubmed:27410235] have shown that M617 stimulates GALR1 and induces upregulation of SLC2A4 in plasma membrane of myocytes in diabetic rats.
- SLC2A4: [Pubmed: 27041232] have shown that M617 stimulates GALR1 and induces upregulation of SLC2A4 in plasma membranes of skeletal muscles in diabetic rats.
- CRP: [Pubmed:27127795] have shown that M617 stimulates GalR1 and induces downregulation of plasma CRP in Male Wistar Rats adipocytes.
- FOS: [Pubmed:19272414]have shown that GAL stimulates GALR1 and induces the activation of FOS in Locus coeruleus of C57BL6/J mice brain.
- FOS: [Pubmed:25405608] have shown that GAL stimulates GalR1 and induces the upregulation of FOS in dorsomedial nucleus of the hypothalamus of Male Wistar-Han rat.
- INS: [Pubmed:27041232] have shown that M617 stimulates GALR1 and induces downregulation of INS in diabetic rats.
- INS: [Pubmed:27410235] have shown that M617 stimulates GALR1 and induces downregulation of INS in blood of diabetic rats.
- INS: [Pubmed:25690510] have shown that NAX-5055 stimulates GALR1 and induces downregulation of INS in CF-1 mice.
- INS: [Pubmed:25449850] have shown that M617 stimulates GALR1 and induces downregulation of INS in cardiac muscle of diabetic and normal Male Wistar rats.
- UCP1 RNA: [Pubmed: 20183829] have shown that GAL stimulates GALR3 and induces downregulation of UCP1 in epididymal and subcutaneous fat tissues of high fat diet fed mouse.
- YAP1: [Pubmed:28196718] have shown that GAL or M617 stimulates GALR1 and induces upregulation of YAP1 in Male Sprague-Dawley rats
- CDKN1C: [Pubmed: 19276245] have shown that GAL stimulates GALR2 and induces upregulation of CDKN1C in serum starved UM-SCC-1-GALR2 cells with mutant p53.
- PRKCD RNA: [Pubmed: 20183829] have shown that GAL stimulates GALR2 and induces upregulation of PRKCD in epididymal and subcutaneous fat tissues of high fat diet fed mouse.
- PPARG RNA: [Pubmed: 20183829] have shown that GAL stimulates GALR1 and GALR2 and induces upregulation of PPARG in epididymal and subcutaneous fat tissues of high fat diet fed mouse.
- POMC: [Pubmed:19272414]have shown that GAL stimulates GALR1 and induces downregulation of POMC in C57BL6/J mice.
- SLC2A4: [Pubmed: 27041232] have shown that M617 stimulates GALR1 and induces the transport of SLC2A4 from cytoplasm to plasma membrane in skeletal muscle of diabetic rat
- IL6: [Pubmed:24568968] have shown that GAL stimulates GALR2 and induces the upregulation of IL6 in UM-SCC-1 and UM-SCC-81B SSCHN cell lines.
- ADIPOQ: [Pubmed:27127795] have shown that M617 stimulates GALR1 and induces upregulation of ADIPOQ in Male Wistar Rat adipocytes.
- PPARGC1A RNA: [Pubmed: 20183829] have shown that GAL stimlates GALR3 and induces downregulation of PPARGC1A in epididymal and subcutaneous fat tissues in high fat diest fed mouse.
- BCL2L11: [Pubmed:24168112] have shown that GAL stimulates GALR2 and induces upregulation of BCL211 in HEp-2 cell line.
- Increase in plasmacorticosteronelevels: [Pubmed: 17982695] have shown that GAL stimulates GALR1 and induces the upregulation of cortisol in human adrenocortical cells.
- Increase in plasmacorticosteronelevels: [Pubmed: 17143559] have shown that GAL stimulates GALR1 and GALR2 and induces the upregulation of corticosterone in rat adrenal zona fasciculatoreticularis cells in an adenylyl cyclase and PKA dependent manner.
- VEGFA: [Pubmed:24568968] have shown that GAL stimulates GALR2 and induces the upregulation of VEGFA in UM-SCC-1 and UM-SCC-81B SSCHN cell lines.
- VAMP2: [Pubmed:27410235] have shown that M617 stimulates GALR1 and induces upregulation of VAMP2 in diabetic rats.
- CDKN1A: [Pubmed:18272487] have shown that GAL stimulates GALR2 and induces downregulation of CDKN1A in PC12-GALR2 transfected cells.
- Increase in bloodglucose level: [Pubmed:25690510] have shown that NAX-5055 stimulates GALR1 and induces an increase in blood glucose levels in CF-1 mice
- Increase in bloodglucose level: [Pubmed: 22308501] have shown that GAL stimualtes GALR1 and induces an increase in blood glucose levels in WT via Go2 signaling
- Increase in bloodglucose level: [Pubmed:25449850] have shown that M617 stimulates GALR1 and induces decrease in glucose levels in diabetic and normal male Wistar rats.
- PPARG: [Pubmed: 27410235] have shown that M617 stimulates GALR1 and induces upregulation of PPARG in diabetic rats.
- Secretion of chlorine: [Pubmed:9928160] have shown that GAL stimulates GALR1 and induces increase in Cl¯ levels in T84 cells.
- TFAP2A RNA: [Pubmed: 20183829] have shown that GAL stimulates GALR1 and GALR2 and induces upregulation of TFAP2A in epididymal and subcutaneous fat tissues of high fat diet fed mouse.
- CDKN1B: [Pubmed: 19276245] have shown that GAL stimulates GALR2 and induces upregulation of CDNK1B in serum starved UM-SCC-1-GALR2 cells with mutant p53 gene.
Literature for components:
- KRT24 RNA: PMID 28196718
- SLC2A4: PMID 27127795, 27410235, 27041232
- CRP: PMID 27127795
- FOS: PMID 19272414, 25405608
- INS: PMID 27041232, 25690510, 25449850, 27410235
- UCP1 RNA: PMID 20183829
- YAP1: PMID 28196718
- CDKN1C: PMID 19276245
- PRKCD RNA: PMID 20183829
- PPARG RNA: PMID 20183829
- POMC: PMID 19272414
- SLC2A4: PMID 27041232
- IL6: PMID 24568968
- ADIPOQ: PMID 27127795
- PPARGC1A RNA: PMID 20183829
- BCL2L11: PMID 24168112
- Increase in plasmacorticosteronelevels: PMID 17143559, 1782695
- VEGFA: PMID 24568968
- VAMP2: PMID 27410235
- Increase in cAMP production: PMID 17143559
- CDKN1A: PMID 18272487
- Increase in bloodglucose level: PMID 25690510, 22308501, 25449850
- PPARG: PMID 27410235
- Secretion of chlorine: PMID 9928160
- TFAP2A RNA: PMID 20183829
- CDKN1B: PMID 19276245
- Increase in plasmacorticosteronelevels: PMID 17143559
- CREB1: PMID 25152404
References:
- Benya RV et al. (1998) Galanin causes Cl- secretion in the human colon. Potential significance of inflammation-associated NF-kappa B activation on galanin-1 receptor expression and function. Ann N Y Acad Sci. PMID 9928160
- Keimpema E et al. (2014) GABAergic terminals are a source of galanin to modulate cholinergic neuron development in the neonatal forebrain. Cereb Cortex. PMID 23897649
- Tofighi R et al. (2008) Galanin decreases proliferation of PC12 cells and induces apoptosis via its subtype 2 receptor (GalR2). Proc Natl Acad Sci U S A. PMID 18272487
- Li Y et al. (2017) Galanin Protects from Caspase-8/12-initiated Neuronal Apoptosis in the Ischemic Mouse Brain via GalR1. Aging Dis. PMID 28203483
- Xia S et al. (2004) Visualization of a functionally enhanced GFP-tagged galanin R2 receptor in PC12 cells: constitutive and ligand-induced internalization. Proc Natl Acad Sci U S A. PMID 15471987
- Osmond RI et al. (2012) G-protein-coupled receptor-mediated MAPK and PI3-kinase signaling is maintained in Chinese hamster ovary cells after γ-irradiation. J Biomol Screen. PMID 22076657
- Fang P et al. (2018) Activiated galanin receptor 2 attenuates insulin resistance in skeletal muscle of obese mice. Peptides. PMID 29183756
- Webling K et al. (2016) Ala5-galanin (2-11) is a GAL2R specific galanin analogue. Neuropeptides. PMID 27592409
- Kim A et al. (2010) Diet-induced obesity regulates the galanin-mediated signaling cascade in the adipose tissue of mice. Mol Nutr Food Res. PMID 20183829
- Wittau N et al. (2000) The galanin receptor type 2 initiates multiple signaling pathways in small cell lung cancer cells by coupling to G(q), G(i) and G(12) proteins. Oncogene. PMID 10980593
- Bu L et al. (2016) Activated central galanin type 1 receptor alleviated insulin resistance in diabetic rat muscle. J Neurosci Res. PMID 27410235
- Badie-Mahdavi H et al. (2005) Role of galanin receptor 1 and galanin receptor 2 activation in synaptic plasticity associated with 3',5'-cyclic AMP response element-binding protein phosphorylation in the dentate gyrus: studies with a galanin receptor 2 agonist and galanin receptor 1 knockout mice. Neuroscience. PMID 15885916
- Hawes JJ et al. (2006) Galanin and galanin-like peptide modulate neurite outgrowth via protein kinase C-mediated activation of extracellular signal-related kinase. Eur J Neurosci. PMID 16819983
- Flynn SP et al. (2015) Regulation of glucose and insulin release following acute and repeated treatment with the synthetic galanin analog NAX-5055. Neuropeptides. PMID 25690510
- Gopalakrishnan L et al. (2020) An assembly of galanin-galanin receptor signaling network. J Cell Commun Signal. PMID 33136286
- Xia S et al. (2005) Constitutive and ligand-induced internalization of EGFP-tagged galanin R2 and Rl receptors in PC12 cells. Neuropeptides. PMID 15885774
- Fang P et al. (2017) Central injection of GALR1 agonist M617 attenuates diabetic rat skeletal muscle insulin resistance through the Akt/AS160/GLUT4 pathway. Mech Ageing Dev. PMID 27041232
- Tang G et al. (2012) Go2 G protein mediates galanin inhibitory effects on insulin release from pancreatic β cells. Proc Natl Acad Sci U S A. PMID 22308501
- Ifuku M et al. (2011) Functional importance of inositol-1,4,5-triphosphate-induced intracellular Ca2+ mobilization in galanin-induced microglial migration. J Neurochem. PMID 21226711
- Pan NC et al. (2014) Activation of galanin receptor 2 stimulates large conductance Ca(2+)-dependent K(+) (BK) channels through the IP3 pathway in human embryonic kidney (HEK293) cells. Biochem Biophys Res Commun. PMID 24602615
- Cordero-Llana O et al. (2014) Galanin promotes neuronal differentiation from neural progenitor cells in vitro and contributes to the generation of new olfactory neurons in the adult mouse brain. Exp Neurol. PMID 24726665
- Kanazawa T et al. (2014) Galanin receptor 2 utilizes distinct signaling pathways to suppress cell proliferation and induce apoptosis in HNSCC. Mol Med Rep. PMID 25017118
- Banerjee R et al. (2014) The G protein-coupled receptor GALR2 promotes angiogenesis in head and neck cancer. Mol Cancer Ther. PMID 24568968
- Mitsukawa K et al. (2009) Bidirectional regulation of stress responses by galanin in mice: involvement of galanin receptor subtype 1. Neuroscience. PMID 19272414
- Andreis PG et al. (2007) Galanin enhances corticosterone secretion from dispersed rat adrenocortical cells through the activation of GAL-R1 and GAL-R2 receptors coupled to the adenylate cyclase-dependent signaling cascade. Int J Mol Med. PMID 17143559
- McMillin M et al. (2017) The Neuropeptide Galanin Is Up-Regulated during Cholestasis and Contributes to Cholangiocyte Proliferation. Am J Pathol. PMID 28196718
- Hawes JJ et al. (2005) GalR1, but not GalR2 or GalR3, levels are regulated by galanin signaling in the locus coeruleus through a cyclic AMP-dependent mechanism. J Neurochem. PMID 15934937
- Uehara T et al. (2014) Novel anti-tumor mechanism of galanin receptor type 2 in head and neck squamous cell carcinoma cells. Cancer Sci. PMID 24168112
- Amorim D et al. (2014) A role of supraspinal galanin in behavioural hyperalgesia in the rat. PLoS One. PMID 25405608
- Kanazawa T et al. (2009) Galanin receptor subtype 2 suppresses cell proliferation and induces apoptosis in p53 mutant head and neck cancer cells. Clin Cancer Res. PMID 19276245
- Kanazawa T et al. (2007) Galanin and galanin receptor type 1 suppress proliferation in squamous carcinoma cells: activation of the extracellular signal regulated kinase pathway and induction of cyclin-dependent kinase inhibitors. Oncogene. PMID 17384686
- Borroto-Escuela DO et al. (2014) Preferential activation by galanin 1-15 fragment of the GalR1 protomer of a GalR1-GalR2 heteroreceptor complex. Biochem Biophys Res Commun. PMID 25152404
- Zhang Z et al. (2016) Central Administration of Galanin Receptor 1 Agonist Boosted Insulin Sensitivity in Adipose Cells of Diabetic Rats. J Diabetes Res. PMID 27127795
- Banerjee R et al. (2011) Rap1 mediates galanin receptor 2-induced proliferation and survival in squamous cell carcinoma. Cell Signal. PMID 21345369
- Li L (1991) [San-jie cream in the treatment and prevention of muscular lumps through intramuscular injections]. Zhonghua Hu Li Za Zhi. PMID 1782695
- Rajarao SJ et al. (2007) Anxiolytic-like activity of the non-selective galanin receptor agonist, galnon. Neuropeptides. PMID 17637475
- Hobson SA et al. (2006) Mice deficient for galanin receptor 2 have decreased neurite outgrowth from adult sensory neurons and impaired pain-like behaviour. J Neurochem. PMID 17076662
- Constantin S et al. (2016) Galanin Activates G Protein Gated Inwardly Rectifying Potassium Channels and Suppresses Kisspeptin-10 Activation of GnRH Neurons. Endocrinology. PMID 27359210
- Elliott-Hunt CR et al. (2007) Activation of the galanin receptor 2 (GalR2) protects the hippocampus from neuronal damage. J Neurochem. PMID 17263796
- Fang P et al. (2015) Central injection of GalR1 agonist M617 facilitates GLUT4 expression in cardiac muscle of type 2 diabetic rats. Exp Gerontol. PMID 25449850